Clusters of the STRING functional association network
Organism: Phaseolus vulgaris

Mixed, incl. Ribosomal protein S13, and 30S ribosomal protein S17: V7AUN2_PHAVU, V7B761_PHAVU, V7B8T8_PHAVU, V7BN93_PHAVU, V7BZU4_PHAVU, V7CAQ3_PHAVU, Rps7, V7CQX3_PHAVU, V7CUV5_PHAVU, V7CYZ5_PHAVU
Mixed, incl. AAA-type ATPase, N-terminal domain, and Fucosidase activity: V7ACW9_PHAVU, V7AE17_PHAVU, V7AEH7_PHAVU, V7AEM7_PHAVU, V7AFL6_PHAVU, V7AKG7_PHAVU, V7AWT0_PHAVU, V7AXB7_PHAVU, V7B130_PHAVU, V7BBC5_PHAVU, V7BBV4_PHAVU, V7BFR1_PHAVU, V7BK04_PHAVU, V7BM46_PHAVU, V7BMQ5_PHAVU, V7BN82_PHAVU, V7BQP0_PHAVU, V7BS77_PHAVU, V7BUW9_PHAVU, V7BVN5_PHAVU, V7BWA6_PHAVU, V7BWJ8_PHAVU, V7BYQ3_PHAVU, V7C3T4_PHAVU, V7C7T9_PHAVU, V7C873_PHAVU, V7CFI1_PHAVU, V7CGB7_PHAVU, V7CHR0_PHAVU, V7CK71_PHAVU, V7CNB9_PHAVU, V7CNU5_PHAVU, V7CVS5_PHAVU, V7CWI1_PHAVU, V7CX64_PHAVU, V7CZG5_PHAVU, V7CZT3_PHAVU
Mixed, incl. AAA-type ATPase, N-terminal domain, and Fucosidase activity: V7ACW9_PHAVU, V7AE17_PHAVU, V7AEH7_PHAVU, V7AEM7_PHAVU, V7AFL6_PHAVU, V7AWT0_PHAVU, V7AXB7_PHAVU, V7B130_PHAVU, V7BBV4_PHAVU, V7BFR1_PHAVU, V7BK04_PHAVU, V7BM46_PHAVU, V7BMQ5_PHAVU, V7BN82_PHAVU, V7BQP0_PHAVU, V7BS77_PHAVU, V7BVN5_PHAVU, V7BWJ8_PHAVU, V7BYQ3_PHAVU, V7C3T4_PHAVU, V7C7T9_PHAVU, V7CFI1_PHAVU, V7CGB7_PHAVU, V7CHR0_PHAVU, V7CK71_PHAVU, V7CNB9_PHAVU, V7CNU5_PHAVU, V7CVS5_PHAVU, V7CWI1_PHAVU, V7CX64_PHAVU, V7CZG5_PHAVU
Mixed, incl. Fucosidase activity, and Beta-L-arabinofuranosidase, GH127: V7ACW9_PHAVU, V7AE17_PHAVU, V7AEH7_PHAVU, V7AEM7_PHAVU, V7AFL6_PHAVU, V7B130_PHAVU, V7BBV4_PHAVU, V7BFR1_PHAVU, V7BM46_PHAVU, V7BQP0_PHAVU, V7BS77_PHAVU, V7BVN5_PHAVU, V7BWJ8_PHAVU, V7BYQ3_PHAVU, V7C7T9_PHAVU, V7CFI1_PHAVU, V7CGB7_PHAVU, V7CHR0_PHAVU, V7CK71_PHAVU, V7CNB9_PHAVU, V7CWI1_PHAVU
Mixed, incl. Creatinase/Aminopeptidase P/Spt16, N-terminal, and Zinc-ribbon: V7ACW9_PHAVU, V7AE17_PHAVU, V7AFL6_PHAVU, V7B130_PHAVU, V7BM46_PHAVU, V7BQP0_PHAVU, V7BS77_PHAVU, V7C7T9_PHAVU, V7CFI1_PHAVU, V7CHR0_PHAVU, V7CK71_PHAVU, V7CWI1_PHAVU
Mixed, incl. Creatinase/Aminopeptidase P/Spt16, N-terminal, and Serine/threonine-protein kinase-like protein CCR3/CCR4: V7ACW9_PHAVU, V7AE17_PHAVU, V7AFL6_PHAVU, V7B130_PHAVU, V7CFI1_PHAVU, V7CHR0_PHAVU
Fucosidase activity: V7BBV4_PHAVU, V7BFR1_PHAVU, V7BYQ3_PHAVU, V7CGB7_PHAVU, V7CNB9_PHAVU
Mixed, incl. 30S ribosomal protein S17, and Ribosomal S11, conserved site: V7B8T8_PHAVU, V7BZU4_PHAVU, V7CQX3_PHAVU, V7CUV5_PHAVU, V7CYZ5_PHAVU
Mixed, incl. Fatty acid desaturase, and Zinc finger, CHY-type superfamily: V7AWT0_PHAVU, V7AXB7_PHAVU, V7BK04_PHAVU, V7BMQ5_PHAVU, V7BN82_PHAVU, V7C3T4_PHAVU, V7CNU5_PHAVU, V7CVS5_PHAVU, V7CX64_PHAVU, V7CZG5_PHAVU
Mixed, incl. Zinc finger, CHY-type superfamily, and Methyltransferase domain: V7AWT0_PHAVU, V7BMQ5_PHAVU, V7C3T4_PHAVU, V7CNU5_PHAVU, V7CZG5_PHAVU
MKRN-like, and Interstrand cross-link repair: V7AKG7_PHAVU, V7BBC5_PHAVU, V7BWA6_PHAVU, V7C873_PHAVU, V7CZT3_PHAVU
Mixed, incl. Protein targeting to chloroplast, and Integral component of plastid outer membrane: V7AHX8_PHAVU, V7AKM4_PHAVU, V7APX0_PHAVU, V7AQL1_PHAVU, V7AR35_PHAVU, V7AS48_PHAVU, V7ATL7_PHAVU, V7AUR6_PHAVU, V7AVN6_PHAVU, V7AWU1_PHAVU, V7B0I6_PHAVU, V7B8A8_PHAVU, V7BDP7_PHAVU, V7BHK6_PHAVU, V7BK40_PHAVU, V7BN30_PHAVU, V7BQS9_PHAVU, V7BVI5_PHAVU, V7BWG3_PHAVU, V7BYI3_PHAVU, V7BZ90_PHAVU, V7BZX3_PHAVU, V7C7W1_PHAVU, V7CAE8_PHAVU, V7CBL5_PHAVU, V7CEC5_PHAVU, V7CH36_PHAVU, V7CJB7_PHAVU, V7CQP7_PHAVU, V7CRH9_PHAVU, V7CWA4_PHAVU
Protein import into chloroplast stroma, and Tic22-like: V7AHX8_PHAVU, V7AKM4_PHAVU, V7APX0_PHAVU, V7AQL1_PHAVU, V7AR35_PHAVU, V7ATL7_PHAVU, V7AVN6_PHAVU, V7AWU1_PHAVU, V7B8A8_PHAVU, V7BHK6_PHAVU, V7BQS9_PHAVU, V7BWG3_PHAVU, V7BYI3_PHAVU, V7BZX3_PHAVU, V7CBL5_PHAVU, V7CEC5_PHAVU, V7CQP7_PHAVU, V7CRH9_PHAVU
Protein targeting to chloroplast: V7AHX8_PHAVU, V7APX0_PHAVU, V7AQL1_PHAVU, V7AR35_PHAVU, V7ATL7_PHAVU, V7B8A8_PHAVU, V7BQS9_PHAVU, V7BWG3_PHAVU, V7CBL5_PHAVU, V7CRH9_PHAVU
Mixed, incl. Nucleoid organization, and GYF domain 2: V7APX0_PHAVU, V7AQL1_PHAVU, V7AR35_PHAVU, V7BWG3_PHAVU, V7CRH9_PHAVU
Chloroplast protein-transporting ATPase activity: V7AKM4_PHAVU, V7AVN6_PHAVU, V7BHK6_PHAVU, V7BYI3_PHAVU, V7BZX3_PHAVU
Mixed, incl. Gdt1 family, and S-adenosyl-L-methionine transport: V7AS48_PHAVU, V7BDP7_PHAVU, V7BK40_PHAVU, V7BVI5_PHAVU, V7C7W1_PHAVU
Mixed, incl. Protein export, and EMC complex: V7AIY9_PHAVU, V7AJ85_PHAVU, V7AJL9_PHAVU, V7ARC4_PHAVU, V7AUE7_PHAVU, V7AUJ1_PHAVU, V7AV85_PHAVU, V7AVM4_PHAVU, V7AWX9_PHAVU, V7AYD1_PHAVU, V7AYX9_PHAVU, V7B1N8_PHAVU, V7B259_PHAVU, V7B270_PHAVU, V7B387_PHAVU, V7B3F5_PHAVU, V7B4B5_PHAVU, V7B5F8_PHAVU, V7B674_PHAVU, V7B729_PHAVU, V7B7H0_PHAVU, V7B979_PHAVU, V7BAS1_PHAVU, V7BC84_PHAVU, V7BFK7_PHAVU, V7BIG5_PHAVU, CYN, V7BJY9_PHAVU, V7BM64_PHAVU, V7BMA2_PHAVU, V7BNN0_PHAVU, V7BNP4_PHAVU, V7BPQ7_PHAVU, V7BPU0_PHAVU, V7BQ55_PHAVU, V7BRG4_PHAVU, V7BS32_PHAVU, V7BUQ5_PHAVU, V7BWC3_PHAVU, V7BXU3_PHAVU, V7C4I4_PHAVU, V7C881_PHAVU, V7CK38_PHAVU, V7CMD1_PHAVU, V7CMX2_PHAVU, V7CPW2_PHAVU, V7CQ51_PHAVU, V7CVZ4_PHAVU, V7CX58_PHAVU, V7CXX0_PHAVU, V7CYQ8_PHAVU, V7D064_PHAVU, V7D131_PHAVU, V7D395_PHAVU, V7D3D0_PHAVU
Mixed, incl. Protein export, and Ubiquitin associated domain: V7AIY9_PHAVU, V7AJ85_PHAVU, V7AJL9_PHAVU, V7ARC4_PHAVU, V7AVM4_PHAVU, V7AWX9_PHAVU, V7AYD1_PHAVU, V7AYX9_PHAVU, V7B1N8_PHAVU, V7B259_PHAVU, V7B270_PHAVU, V7B387_PHAVU, V7B3F5_PHAVU, V7B5F8_PHAVU, V7B674_PHAVU, V7B729_PHAVU, V7B7H0_PHAVU, V7BAS1_PHAVU, V7BC84_PHAVU, V7BIG5_PHAVU, CYN, V7BJY9_PHAVU, V7BM64_PHAVU, V7BMA2_PHAVU, V7BNN0_PHAVU, V7BPQ7_PHAVU, V7BQ55_PHAVU, V7BUQ5_PHAVU, V7BWC3_PHAVU, V7BXU3_PHAVU, V7C4I4_PHAVU, V7CK38_PHAVU, V7CMD1_PHAVU, V7CMX2_PHAVU, V7CPW2_PHAVU, V7CQ51_PHAVU, V7CXX0_PHAVU, V7D064_PHAVU, V7D131_PHAVU, V7D395_PHAVU, V7D3D0_PHAVU
Mixed, incl. Signal peptide processing, and Elongation factor 4: V7AJ85_PHAVU, V7AJL9_PHAVU, V7ARC4_PHAVU, V7AVM4_PHAVU, V7AWX9_PHAVU, V7AYD1_PHAVU, V7AYX9_PHAVU, V7B1N8_PHAVU, V7B259_PHAVU, V7B270_PHAVU, V7B3F5_PHAVU, V7B5F8_PHAVU, V7B674_PHAVU, V7B7H0_PHAVU, CYN, V7BJY9_PHAVU, V7BM64_PHAVU, V7BNN0_PHAVU, V7BUQ5_PHAVU, V7BWC3_PHAVU, V7BXU3_PHAVU, V7CK38_PHAVU, V7CMX2_PHAVU, V7CQ51_PHAVU, V7D131_PHAVU, V7D3D0_PHAVU
Signal peptide processing, and Ubiquitin associated domain: V7AJ85_PHAVU, V7AJL9_PHAVU, V7AVM4_PHAVU, V7AYD1_PHAVU, V7AYX9_PHAVU, V7B270_PHAVU, V7B3F5_PHAVU, V7B674_PHAVU, V7B7H0_PHAVU, CYN, V7BJY9_PHAVU, V7BM64_PHAVU, V7BNN0_PHAVU, V7BUQ5_PHAVU, V7BWC3_PHAVU, V7BXU3_PHAVU, V7CMX2_PHAVU, V7CQ51_PHAVU, V7D131_PHAVU, V7D3D0_PHAVU
Signal peptide processing, and Signal peptidase, peptidase S26: V7AJ85_PHAVU, V7AVM4_PHAVU, V7AYD1_PHAVU, V7AYX9_PHAVU, V7B270_PHAVU, V7B3F5_PHAVU, V7B674_PHAVU, CYN, V7BM64_PHAVU, V7BNN0_PHAVU, V7BXU3_PHAVU, V7CMX2_PHAVU, V7CQ51_PHAVU, V7D131_PHAVU, V7D3D0_PHAVU
Signal peptidase complex: V7AYD1_PHAVU, CYN, V7BM64_PHAVU, V7BXU3_PHAVU, V7CMX2_PHAVU, V7D3D0_PHAVU
Signal peptidase, peptidase S26 , and Ubiquitin associated domain: V7AJ85_PHAVU, V7AVM4_PHAVU, V7AYX9_PHAVU, V7BNN0_PHAVU, V7CQ51_PHAVU
Peptidase S24-like, and Ubiquitin associated domain: V7AJL9_PHAVU, V7B7H0_PHAVU, V7BJY9_PHAVU, V7BUQ5_PHAVU, V7BWC3_PHAVU
Elongation factor 4, and Induced systemic resistance, jasmonic acid mediated signaling pathway: V7ARC4_PHAVU, V7AWX9_PHAVU, V7B1N8_PHAVU, V7B259_PHAVU, V7CK38_PHAVU
60Kd inner membrane protein, and Protein transport by the Tat complex: V7AIY9_PHAVU, V7BAS1_PHAVU, V7BC84_PHAVU, V7BIG5_PHAVU, V7BMA2_PHAVU, V7BPQ7_PHAVU, V7BQ55_PHAVU, V7C4I4_PHAVU, V7CMD1_PHAVU, V7CPW2_PHAVU, V7CXX0_PHAVU, V7D064_PHAVU, V7D395_PHAVU
60Kd inner membrane protein: V7AIY9_PHAVU, V7BMA2_PHAVU, V7CMD1_PHAVU, V7CPW2_PHAVU, V7D395_PHAVU
Protein transport by the Tat complex, and TatD related DNase: V7BAS1_PHAVU, V7BC84_PHAVU, V7BQ55_PHAVU, V7C4I4_PHAVU, V7CXX0_PHAVU
EMC complex: V7AUE7_PHAVU, V7AUJ1_PHAVU, V7AV85_PHAVU, V7B4B5_PHAVU, V7B979_PHAVU, V7BFK7_PHAVU, V7BNP4_PHAVU, V7BRG4_PHAVU, V7BS32_PHAVU, V7CVZ4_PHAVU, V7CX58_PHAVU
Protein insertion into ER membrane by stop-transfer membrane-anchor sequence: V7AUJ1_PHAVU, V7B4B5_PHAVU, V7BNP4_PHAVU, V7BRG4_PHAVU, V7BS32_PHAVU, V7CVZ4_PHAVU
Mixed, incl. Peptidase S9, prolyl oligopeptidase, catalytic domain, and Notch signaling pathway: V7AEH5_PHAVU, V7AFA3_PHAVU, V7ALL3_PHAVU, V7ARC7_PHAVU, V7ARL2_PHAVU, V7ASG8_PHAVU, V7AVQ0_PHAVU, V7AX45_PHAVU, V7B9R9_PHAVU, V7BC17_PHAVU, V7BC29_PHAVU, V7BC60_PHAVU, V7BCV8_PHAVU, V7BFR7_PHAVU, V7BHU5_PHAVU, V7BIG1_PHAVU, V7BIL7_PHAVU, V7BLK2_PHAVU, V7BMX1_PHAVU, V7BNW1_PHAVU, V7BUI8_PHAVU, V7C231_PHAVU, V7C4F5_PHAVU, V7C4V9_PHAVU, V7C860_PHAVU, V7C963_PHAVU, V7CD00_PHAVU, V7CFC2_PHAVU, V7CIR1_PHAVU, V7CJM3_PHAVU, V7CPW4_PHAVU, V7CSA3_PHAVU, V7CTB0_PHAVU, V7CVL0_PHAVU, V7CX02_PHAVU, V7CXA6_PHAVU, V7CXV0_PHAVU, V7CXW9_PHAVU, V7CYD0_PHAVU, V7CYE0_PHAVU, V7CZC9_PHAVU, V7D1A1_PHAVU, V7D2B4_PHAVU, V7D3G6_PHAVU
Mixed, incl. Notch signaling pathway, and Dynamin family: V7AEH5_PHAVU, V7AFA3_PHAVU, V7ALL3_PHAVU, V7ARL2_PHAVU, V7ASG8_PHAVU, V7AVQ0_PHAVU, V7AX45_PHAVU, V7B9R9_PHAVU, V7BC17_PHAVU, V7BC60_PHAVU, V7BFR7_PHAVU, V7BIG1_PHAVU, V7BIL7_PHAVU, V7BNW1_PHAVU, V7C231_PHAVU, V7CD00_PHAVU, V7CX02_PHAVU, V7CXA6_PHAVU, V7CXV0_PHAVU, V7CYE0_PHAVU, V7D2B4_PHAVU, V7D3G6_PHAVU
Notch signaling pathway, and Dynamin family: V7AFA3_PHAVU, V7ALL3_PHAVU, V7AVQ0_PHAVU, V7AX45_PHAVU, V7B9R9_PHAVU, V7BC60_PHAVU, V7BIG1_PHAVU, V7BIL7_PHAVU, V7BNW1_PHAVU, V7CD00_PHAVU, V7CX02_PHAVU, V7D2B4_PHAVU, V7D3G6_PHAVU
Notch signaling pathway: V7AFA3_PHAVU, V7AVQ0_PHAVU, V7AX45_PHAVU, V7CD00_PHAVU, V7CX02_PHAVU, V7D2B4_PHAVU
Rhomboid family: V7AEH5_PHAVU, V7ARL2_PHAVU, V7BC17_PHAVU, V7BFR7_PHAVU, V7CXA6_PHAVU, V7CXV0_PHAVU
Mixed, incl. Peptidase S9, prolyl oligopeptidase, catalytic domain, and Tripeptidyl peptidase II: V7ARC7_PHAVU, V7BC29_PHAVU, V7BCV8_PHAVU, V7BHU5_PHAVU, V7BLK2_PHAVU, V7BMX1_PHAVU, V7BUI8_PHAVU, V7C4F5_PHAVU, V7C4V9_PHAVU, V7C860_PHAVU, V7C963_PHAVU, V7CFC2_PHAVU, V7CIR1_PHAVU, V7CJM3_PHAVU, V7CPW4_PHAVU, V7CSA3_PHAVU, V7CTB0_PHAVU, V7CVL0_PHAVU, V7CXW9_PHAVU, V7CYD0_PHAVU, V7CZC9_PHAVU, V7D1A1_PHAVU
Mixed, incl. Peptidase S9, prolyl oligopeptidase, catalytic domain, and Tripeptidyl peptidase II: V7ARC7_PHAVU, V7BC29_PHAVU, V7BCV8_PHAVU, V7BHU5_PHAVU, V7BLK2_PHAVU, V7BMX1_PHAVU, V7BUI8_PHAVU, V7C4F5_PHAVU, V7C4V9_PHAVU, V7CFC2_PHAVU, V7CIR1_PHAVU, V7CPW4_PHAVU, V7CSA3_PHAVU, V7CTB0_PHAVU, V7CVL0_PHAVU, V7CXW9_PHAVU, V7CZC9_PHAVU
Mixed, incl. Peptidase S9, serine active site, and Tripeptidyl peptidase II: V7ARC7_PHAVU, V7BC29_PHAVU, V7BCV8_PHAVU, V7BLK2_PHAVU, V7BMX1_PHAVU, V7BUI8_PHAVU, V7C4F5_PHAVU, V7CIR1_PHAVU, V7CPW4_PHAVU, V7CVL0_PHAVU, V7CXW9_PHAVU
Metalloenzyme, LuxS/M16 peptidase-like, and Oligopeptidase activity: V7ARC7_PHAVU, V7BUI8_PHAVU, V7CIR1_PHAVU, V7CPW4_PHAVU, V7CVL0_PHAVU, V7CXW9_PHAVU
